superpathway of plastoquinol biosynthesis

Organism: Thellungiella parvula
Source: TparvulaCyc enzyme list, placed on PMN pathways by enzyme name (computationally predicted pathway/genome database)

Identifier: PWY-5864
Synonyms: superpathway of plastoquinone biosynthesis
Pathway class: Plastoquinol Biosynthesis
Sub-pathways: 4-hydroxyphenylpyruvate biosynthesis; nonaprenyl diphosphate biosynthesis I; plastoquinol-9 biosynthesis I
Linked pathways: L-tyrosine -> L-tyrosine Biosynthesis; geranyl diphosphate -> geranyl diphosphate biosynthesis; (2E,6E)-farnesyl diphosphate -> trans, trans-farnesyl diphosphate biosynthesis; chorismate -> chorismate biosynthesis I
Evidence in the reference record: computational

Summary (from the reference record of this pathway):
Plastoquinone, like ubiquinone, is a benzoquinone electron carrier. Plastoquinone is a member of the photosynthetic electron transport chain and is also a cofactor involved in the desaturation of phytoene in the synthesis of carotenoid, a photosynthetic pigment. It is found in higher plants, cyanobacteria and red, brown and green algae. Plastoquinone was isolated originally in in 1946 from alfalfa, but wasn't identified at the time. It was rediscovered in 1959 and its structure described in the same year (see [PMID 7022156]). The committed step in plastoquinone biosynthesis is condensation of homogentisate (providing the aromatic head) and solanesyl pyrophosphate (providing the hydrophobic prenyl tail). An analogous reaction is found in the pathway for vitamin E biosynthesis. There is some indication that the pathway for plastoquinone biosynthesis in cyanobacteria may be different than that of plants. Inactivation of the cyanobacterial 4-hydroxyphenylpyruvate dioxygenase, which catalyzes the conversion of p-hydroxyphenylpyruvate to homogentisate, while abolishing tocopherol biosynthesis, had no effect on the synthesis of plastoquinone [PMID 12123828]. This finding suggests that plastoquinone may be synthesized in cyanobacteria by a different pathway. However, such an alternative pathway has not been described.

Reactions in order:
[4-hydroxyphenylpyruvate biosynthesis]
1. L-tyrosine + 2-oxoglutarate <=> 3-(4-hydroxyphenyl)pyruvate + L-glutamate (EC 2.6.1.1, 2.6.1.57, 2.6.1.5, 2.6.1.27; TYROSINE-AMINOTRANSFERASE-RXN)
   enzyme: tyrosine aminotransferase, encoded by TP3G33850, TP7G06030, TP5G25710, TP5G35450, TP6G13910, TP6G16050
[nonaprenyl diphosphate biosynthesis I]
2. geranyl diphosphate + 7 3-methylbut-3-en-1-yl diphosphate => all-trans-nonaprenyl diphosphate + 7 diphosphate (EC 2.5.1.84; TRANS-OCTAPRENYLTRANSTRANSFERASE-RXN)
   enzyme: solanesyl diphosphate synthase, encoded by TP1G15170, TP5G33600
[plastoquinol-9 biosynthesis I]
3. 3-(4-hydroxyphenyl)pyruvate + dioxygen => CO2 + homogentisate (EC 1.13.11.27; 4-HYDROXYPHENYLPYRUVATE-DIOXYGENASE-RXN)
   enzyme: 4-hydroxyphenylpyruvate dioxygenase, encoded by TP1G05330
4. all-trans-nonaprenyl diphosphate + homogentisate + H+ => 2-methyl-6-all-trans-nonaprenyl-1,4-benzoquinol + CO2 + diphosphate (EC 2.5.1.117; RXN-2761)
   enzyme: homogentisate solanyltransferase, encoded by TP3G10160, TP3G10170
5. S-adenosyl-L-methionine + 2-methyl-6-all-trans-nonaprenyl-1,4-benzoquinol => plastoquinol-9 + S-adenosyl-L-homocysteine + H+ (EC 2.1.1.295; RXN-2762)
   enzyme: 2-methyl-6-solanyl-1,4-benzoquinone methyltransferase, encoded by TP5G00140

Genes (12): TP3G33850, TP7G06030, TP5G25710, TP5G35450, TP6G13910, TP6G16050, TP1G15170, TP5G33600, TP1G05330, TP3G10160, TP3G10170, TP5G00140
